L-methionine biosynthesis via de novo pathway in Ziziphus jujuba

Class: Amino-acid biosynthesis. Proteins placed by automatic annotation (unreviewed entries).

Sub-pathway: L-homoserine from L-aspartate
Step 1 of 3: aspartate kinase (EC 2.7.2.4). Genes: LOC107429704 (A0A6P6GJ16)
  L-aspartate + ATP = 4-phospho-L-aspartate + ADP [RHEA:23776]
Step 1 of 3: aspartate kinase (EC 2.7.2.4); homoserine dehydrogenase (EC 1.1.1.3). Genes: LOC107423468 (A0A6P4AQK4)
  L-aspartate + ATP = 4-phospho-L-aspartate + ADP [RHEA:23776]
  L-homoserine + NADP(+) = L-aspartate 4-semialdehyde + NADPH + H(+) [RHEA:15761]
Step 3 of 3: homoserine dehydrogenase (EC 1.1.1.3). Genes: LOC107410363 (A0A6P3Z6G4)
  L-homoserine + NADP(+) = L-aspartate 4-semialdehyde + NADPH + H(+) [RHEA:15761]

Sub-pathway: L-methionine from L-homocysteine (MetE route)
Step 1 of 1: 5-methyltetrahydropteroyltriglutamate--homocysteine S-methyltransferase (EC 2.1.1.14). Genes: LOC107410384 (A0A6P3Z8B5), LOC107433064 (A0A6P4AVH2)
  5-methyltetrahydropteroyltri-L-glutamate + L-homocysteine = tetrahydropteroyltri-L-glutamate + L-methionine [RHEA:21196]
